Organism: Anaerostipes rhamnosivorans. Proteins placed by automatic annotation (unreviewed entries).

Other members. Genes: efp (AR1Y2_1572, A0A4P8IC27)

Pathway: polypeptide chain elongation (protein biosynthesis) in Anaerostipes rhamnosivorans.
